Organism: Thalassovita litoralis. Proteins placed by automatic annotation (unreviewed entries).

Sub-pathway: glycine from L-serine
Step 1 of 1: glycine hydroxymethyltransferase (EC 2.1.2.1). Genes: glyA (SAMN06265173_1288, A0A521FER7)
  (6R)-5,10-methylene-5,6,7,8-tetrahydrofolate + glycine + H2O = (6S)-5,6,7,8-tetrahydrofolate + L-serine [RHEA:15481]

Pathway: glycine biosynthesis (amino-acid biosynthesis) in Thalassovita litoralis.
